# Valine, leucine and isoleucine degradation - Micromonospora sagamiensis
KEGG pathway msag00280
Organism: Micromonospora sagamiensis (Prokaryotes > Bacteria > Actinomycetota > Micromonospora)
The steps and any description are KEGG's general ones. This genome's genes are matched to them by orthology.
Class: Metabolism > Amino acid metabolism

[Leucine degradation, leucine => acetoacetate + acetyl-CoA (module M00036, partly present)]
1. L-Leucine <=> 4-Methyl-2-oxopentanoate. L-Leucine + 2-Oxoglutarate <=> 4-Methyl-2-oxopentanoate + L-Glutamate (R01090, EC 2.6.1.42). Catalysed by branched-chain amino acid aminotransferase: ilvE1 (GCM10017556_38890), GCM10017556_52680.
2. 4-Methyl-2-oxopentanoate + Enzyme N6-(lipoyl)lysine => [Dihydrolipoyllysine-residue (2-methylpropanoyl)transferase] S-(3-methylbutanoyl)dihydrolipoyllysine. 4-Methyl-2-oxopentanoate + Thiamin diphosphate <=> 3-Methyl-1-hydroxybutyl-ThPP + CO2 (R07601, EC 1.2.4.4). Catalysed by 2-oxoisovalerate dehydrogenase E1 component subunit alpha: pdhA (GCM10017556_27190), pdhA (GCM10017556_54050); 2-oxoisovalerate dehydrogenase E1 component subunit beta: GCM10017556_27180, GCM10017556_54060; 2-oxoisovalerate dehydrogenase E1 component: GCM10017556_09120, GCM10017556_10310. Then: 3-Methyl-1-hydroxybutyl-ThPP + Enzyme N6-(lipoyl)lysine <=> [Dihydrolipoyllysine-residue (2-methylpropanoyl)transferase] S-(3-methylbutanoyl)dihydrolipoyllysine + Thiamin diphosphate (R07602, EC 1.2.4.4). Catalysed by 2-oxoisovalerate dehydrogenase E1 component subunit alpha: pdhA; 2-oxoisovalerate dehydrogenase E1 component subunit beta: GCM10017556_27180, GCM10017556_54060; 2-oxoisovalerate dehydrogenase E1 component: GCM10017556_09120, GCM10017556_10310.
3. [Dihydrolipoyllysine-residue (2-methylpropanoyl)transferase] S-(3-methylbutanoyl)dihydrolipoyllysine => 3-Methylbutanoyl-CoA + Enzyme N6-(dihydrolipoyl)lysine. 3-Methylbutanoyl-CoA + Enzyme N6-(dihydrolipoyl)lysine <=> CoA + [Dihydrolipoyllysine-residue (2-methylpropanoyl)transferase] S-(3-methylbutanoyl)dihydrolipoyllysine (R04097, EC 2.3.1.168). Catalysed by 2-oxoisovalerate dehydrogenase E2 component (dihydrolipoyl transacylase): GCM10017556_27170, GCM10017556_54070.
4. Enzyme N6-(dihydrolipoyl)lysine => Enzyme N6-(lipoyl)lysine. Enzyme N6-(dihydrolipoyl)lysine + NAD+ <=> Enzyme N6-(lipoyl)lysine + NADH + H+ (R07618, EC 1.8.1.4). Catalysed by dihydrolipoyl dehydrogenase: pdhD (GCM10017556_08230).
5. From the product of step 3: 3-Methylbutanoyl-CoA => 3-Methylcrotonyl-CoA. 3-Methylbutanoyl-CoA + FAD <=> 3-Methylcrotonyl-CoA + FADH2 (R04095, EC 1.3.8.7). Catalysed by acyl-CoA dehydrogenase: acd (GCM10017556_42020), acd (GCM10017556_51290), acd (GCM10017556_51390).
6. 3-Methylcrotonyl-CoA => 3-Methylglutaconyl-CoA. Reaction R04138. No gene is listed for this step.
7. 3-Methylglutaconyl-CoA <=> (S)-3-Hydroxy-3-methylglutaryl-CoA. (S)-3-Hydroxy-3-methylglutaryl-CoA <=> 3-Methylglutaconyl-CoA + H2O (R02085, EC 4.2.1.18). Catalysed by methylglutaconyl-CoA hydratase: eccH2 (GCM10017556_56990).
8. (S)-3-Hydroxy-3-methylglutaryl-CoA => Acetoacetate. (S)-3-Hydroxy-3-methylglutaryl-CoA <=> Acetyl-CoA + Acetoacetate (R01360, EC 4.1.3.4). Catalysed by hydroxymethylglutaryl-CoA lyase: GCM10017556_26480.

[Further reactions]
  Propanoyl-CoA => (S)-Methylmalonyl-CoA. ATP + Propanoyl-CoA + HCO3- <=> ADP + Orthophosphate + (S)-Methylmalonyl-CoA (R01859, EC 6.4.1.3). Catalysed by acetyl-CoA/propionyl-CoA/long-chain acyl-CoA carboxylase, biotin carboxylase, biotin carboxyl carrier protein: GCM10017556_33730; propionyl-CoA/long-chain acyl-CoA carboxylase carboxyl transferase subunit: GCM10017556_33890.
  (S)-Methylmalonyl-CoA <=> (R)-Methylmalonyl-CoA. (R)-Methylmalonyl-CoA <=> (S)-Methylmalonyl-CoA (R02765, EC 5.1.99.1). Catalysed by methylmalonyl-CoA/ethylmalonyl-CoA epimerase: mce (GCM10017556_13540).
  (R)-Methylmalonyl-CoA <=> Succinyl-CoA (R00833, EC 5.4.99.2). Catalysed by methylmalonyl-CoA mutase, N-terminal domain: GCM10017556_33560.
  3-Methyl-2-oxobutanoic acid + Thiamin diphosphate => 2-Methyl-1-hydroxypropyl-ThPP. 3-Methyl-2-oxobutanoic acid + Thiamin diphosphate <=> 2-Methyl-1-hydroxypropyl-ThPP + CO2 (R07599, EC 1.2.4.4). Catalysed by 2-oxoisovalerate dehydrogenase E1 component subunit alpha: pdhA; 2-oxoisovalerate dehydrogenase E1 component subunit beta: GCM10017556_27180, GCM10017556_54060; 2-oxoisovalerate dehydrogenase E1 component: GCM10017556_09120, GCM10017556_10310.
  2-Methyl-1-hydroxypropyl-ThPP + Enzyme N6-(lipoyl)lysine <=> [Dihydrolipoyllysine-residue (2-methylpropanoyl)transferase] S-(2-methylpropanoyl)dihydrolipoyllysine + Thiamin diphosphate (R07600, EC 1.2.4.4). Catalysed by 2-oxoisovalerate dehydrogenase E1 component subunit alpha: pdhA; 2-oxoisovalerate dehydrogenase E1 component subunit beta: GCM10017556_27180, GCM10017556_54060; 2-oxoisovalerate dehydrogenase E1 component: GCM10017556_09120, GCM10017556_10310.
  (S)-3-Methyl-2-oxopentanoic acid + Thiamin diphosphate => 2-Methyl-1-hydroxybutyl-ThPP. (S)-3-Methyl-2-oxopentanoic acid + Thiamin diphosphate <=> 2-Methyl-1-hydroxybutyl-ThPP + CO2 (R07603, EC 1.2.4.4). Catalysed by 2-oxoisovalerate dehydrogenase E1 component subunit alpha: pdhA; 2-oxoisovalerate dehydrogenase E1 component subunit beta: GCM10017556_27180, GCM10017556_54060; 2-oxoisovalerate dehydrogenase E1 component: GCM10017556_09120, GCM10017556_10310.
  Enzyme N6-(lipoyl)lysine + 2-Methyl-1-hydroxybutyl-ThPP => [Dihydrolipoyllysine-residue (2-methylpropanoyl)transferase] S-(2-methylbutanoyl)dihydrolipoyllysine + Thiamin diphosphate. 2-Methyl-1-hydroxybutyl-ThPP + Enzyme N6-(lipoyl)lysine <=> [Dihydrolipoyllysine-residue (2-methylpropanoyl)transferase] S-(2-methylbutanoyl)dihydrolipoyllysine + Thiamin diphosphate (R07604, EC 1.2.4.4). Catalysed by 2-oxoisovalerate dehydrogenase E1 component subunit alpha: pdhA; 2-oxoisovalerate dehydrogenase E1 component subunit beta: GCM10017556_27180, GCM10017556_54060; 2-oxoisovalerate dehydrogenase E1 component: GCM10017556_09120, GCM10017556_10310.
  [Dihydrolipoyllysine-residue (2-methylpropanoyl)transferase] S-(2-methylbutanoyl)dihydrolipoyllysine => (S)-2-Methylbutanoyl-CoA + Enzyme N6-(dihydrolipoyl)lysine. (S)-2-Methylbutanoyl-CoA + Enzyme N6-(dihydrolipoyl)lysine <=> CoA + [Dihydrolipoyllysine-residue (2-methylpropanoyl)transferase] S-(2-methylbutanoyl)dihydrolipoyllysine (R03174, EC 2.3.1.168). Catalysed by 2-oxoisovalerate dehydrogenase E2 component (dihydrolipoyl transacylase): GCM10017556_27170, GCM10017556_54070.
  (S)-2-Methylbutanoyl-CoA => 2-Methylbut-2-enoyl-CoA. (S)-2-Methylbutanoyl-CoA + Acceptor <=> 2-Methylbut-2-enoyl-CoA + Reduced acceptor (R03172, EC 1.3.8.5, 1.3.8.7). Catalysed by acyl-CoA dehydrogenase: acd; short-chain 2-methylacyl-CoA dehydrogenase: GCM10017556_26500.
  2-Methylbut-2-enoyl-CoA => (2S,3S)-3-Hydroxy-2-methylbutanoyl-CoA. (2S,3S)-3-Hydroxy-2-methylbutanoyl-CoA <=> 2-Methylbut-2-enoyl-CoA + H2O (R04204, EC 4.2.1.17). Catalysed by enoyl-CoA hydratase: paaG (GCM10017556_38300).
  2-Methylacetoacetyl-CoA => Propanoyl-CoA + Acetyl-CoA. Propanoyl-CoA + Acetyl-CoA <=> CoA + 2-Methylacetoacetyl-CoA (R00927, EC 2.3.1.16). Catalysed by acetyl-CoA acyltransferase: fadA (GCM10017556_24840), fadA (GCM10017556_41650).
  Acetyl-CoA <=> Acetoacetyl-CoA. 2 Acetyl-CoA <=> CoA + Acetoacetyl-CoA (R00238, EC 2.3.1.16, 2.3.1.9). Catalysed by acetyl-CoA C-acetyltransferase: GCM10017556_13530, atoB (GCM10017556_27720), GCM10017556_34680; acetyl-CoA acyltransferase: fadA.
  Acetyl-CoA + Acetoacetyl-CoA => (S)-3-Hydroxy-3-methylglutaryl-CoA. (S)-3-Hydroxy-3-methylglutaryl-CoA + CoA <=> Acetyl-CoA + H2O + Acetoacetyl-CoA (R01978, EC 2.3.3.10). Catalysed by hydroxymethylglutaryl-CoA synthase: GCM10017556_57000.
  [Dihydrolipoyllysine-residue (2-methylpropanoyl)transferase] S-(2-methylpropanoyl)dihydrolipoyllysine => 2-Methylpropanoyl-CoA + Enzyme N6-(dihydrolipoyl)lysine. 2-Methylpropanoyl-CoA + Enzyme N6-(dihydrolipoyl)lysine <=> CoA + [Dihydrolipoyllysine-residue (2-methylpropanoyl)transferase] S-(2-methylpropanoyl)dihydrolipoyllysine (R02662, EC 2.3.1.168). Catalysed by 2-oxoisovalerate dehydrogenase E2 component (dihydrolipoyl transacylase): GCM10017556_27170, GCM10017556_54070.
  2-Methylpropanoyl-CoA => 2-Methylprop-2-enoyl-CoA. 2-Methylpropanoyl-CoA + Acceptor <=> 2-Methylprop-2-enoyl-CoA + Reduced acceptor (R02661, EC 1.3.8.5, 1.3.8.7). Catalysed by acyl-CoA dehydrogenase: acd; short-chain 2-methylacyl-CoA dehydrogenase: GCM10017556_26500.
  2-Methylprop-2-enoyl-CoA => (S)-3-Hydroxyisobutyryl-CoA. 2-Methylprop-2-enoyl-CoA + H2O <=> (S)-3-Hydroxyisobutyryl-CoA (R04224, EC 4.2.1.17). Catalysed by enoyl-CoA hydratase: paaG.
  (S)-Methylmalonate semialdehyde => Methylmalonate. (S)-Methylmalonate semialdehyde + NAD+ + H2O <=> Methylmalonate + NADH + H+ (R03869, EC 1.2.1.3). Catalysed by aldehyde dehydrogenase (NAD+): GCM10017556_33440, GCM10017556_51350.
  3-Methylcrotonyl-CoA <=> 3-Hydroxyisovaleryl-CoA. 3-Hydroxyisovaleryl-CoA <=> 3-Methylcrotonyl-CoA + H2O (R04137, EC 4.2.1.17). Catalysed by enoyl-CoA hydratase: paaG.
  Acetoacetate => Acetoacetyl-CoA. ATP + Acetoacetate + CoA <=> AMP + Diphosphate + Acetoacetyl-CoA (R01357, EC 6.2.1.16). Catalysed by acetoacetyl-CoA synthetase: GCM10017556_35080.
  L-Valine <=> 3-Methyl-2-oxobutanoic acid. L-Valine + 2-Oxoglutarate <=> 3-Methyl-2-oxobutanoic acid + L-Glutamate (R01214, EC 2.6.1.42). Catalysed by branched-chain amino acid aminotransferase: ilvE1, GCM10017556_52680.
  L-Valine <=> 3-Methyl-2-oxobutanoic acid. L-Valine + H2O + NAD+ <=> 3-Methyl-2-oxobutanoic acid + Ammonia + NADH + H+ (R01434, EC 1.4.1.23). Catalysed by valine dehydrogenase (NAD+): GCM10017556_28020.
  L-Isoleucine <=> (S)-3-Methyl-2-oxopentanoic acid. L-Isoleucine + 2-Oxoglutarate <=> (S)-3-Methyl-2-oxopentanoic acid + L-Glutamate (R02199, EC 2.6.1.42). Catalysed by branched-chain amino acid aminotransferase: ilvE1, GCM10017556_52680.
